Pathway: Tryptophan metabolism - Candidatus Odyssella acanthamoebae
KEGG pathway paca00380
Organism: Candidatus Odyssella acanthamoebae (Prokaryotes > Bacteria > Alphaproteobacteria > Odyssella)
Projected from a reference pathway through KEGG orthologs, so not all of it need apply to this organism.
Class: Metabolism > Amino acid metabolism

Reactions
* 3-Hydroxykynurenamine => 4,8-Dihydroxyquinoline. 3-Hydroxykynurenamine + Oxygen <=> 4,8-Dihydroxyquinoline + Ammonia + Hydrogen peroxide (R04907, EC 1.4.3.4). Catalysed by monoamine oxidase: ID47_07820.
* 2-Oxoadipate => Glutaryl-CoA. 2-Oxoadipate + CoA + NAD+ <=> Glutaryl-CoA + CO2 + NADH + H+ (R01933, EC 1.2.1.-). Catalysed by dihydrolipoyl dehydrogenase: ID47_03610, ID47_01820; 2-oxoglutarate dehydrogenase E2 component (dihydrolipoamide succinyltransferase): ID47_01815.
* Glutaryl-CoA => Crotonoyl-CoA. Glutaryl-CoA + Electron-transferring flavoprotein <=> Crotonoyl-CoA + Reduced electron-transferring flavoprotein + CO2 (R02488, EC 1.3.8.6). Catalysed by glutaryl-CoA dehydrogenase: ID47_09110.
* Acetoacetyl-CoA => Acetyl-CoA. 2 Acetyl-CoA <=> CoA + Acetoacetyl-CoA (R00238, EC 2.3.1.9). Catalysed by acetyl-CoA C-acetyltransferase: ID47_03805, ID47_04085.
* 5-Hydroxykynurenamine => 4,6-Dihydroxyquinoline. 5-Hydroxykynurenamine + H2O + Oxygen <=> 4,6-Dihydroxyquinoline + Ammonia + Hydrogen peroxide + H2O (R04908, EC 1.4.3.4). Catalysed by monoamine oxidase: ID47_07820.
* Serotonin => 5-Hydroxyindoleacetaldehyde. Serotonin + H2O + Oxygen <=> 5-Hydroxyindoleacetaldehyde + Ammonia + Hydrogen peroxide (R02908, EC 1.4.3.4). Catalysed by monoamine oxidase: ID47_07820.
* Tryptamine => Indole-3-acetaldehyde. Tryptamine + H2O + Oxygen <=> Indole-3-acetaldehyde + Ammonia + Hydrogen peroxide (R02173, EC 1.4.3.4). Catalysed by monoamine oxidase: ID47_07820.
